UMP biosynthesis via salvage pathway in Haloarcula rubripromontorii

Class: Pyrimidine metabolism. Proteins placed by automatic annotation (unreviewed entries).

Sub-pathway: UMP from uracil
Step 1 of 1: uracil phosphoribosyltransferase (EC 2.4.2.9). Genes: upp (AMS69_03585, A0A0N0UA97)
  UMP + diphosphate = 5-phospho-alpha-D-ribose 1-diphosphate + uracil [RHEA:13017]
